A KEGG organism pathway
Organism: Serpula lacrymans (Eukaryotes > Fungi > Basidiomycetes > Agaricomycetes)
Genes are placed on KEGG's reference pathway by orthology. The organism may not use every step.

Genes
- SERLADRAFT_402972: hypothetical protein [K02927]
- SERLADRAFT_360126: hypothetical protein [K03178; EC 6.2.1.45]
- SERLADRAFT_470642: hypothetical protein [K10684; EC 6.2.1.45]
- SERLADRAFT_416361: hypothetical protein [K10685; EC 6.2.1.45]
- SERLADRAFT_481008: hypothetical protein [K10686; EC 6.2.1.64]
- SERLADRAFT_474416: hypothetical protein [K06688; EC 2.3.2.23]
- SERLADRAFT_379210: hypothetical protein [K06689; EC 2.3.2.23]
- SERLADRAFT_459079: hypothetical protein [K10575; EC 2.3.2.23]
- SERLADRAFT_380332: hypothetical protein [K04555; EC 2.3.2.23]
- SERLADRAFT_367087: hypothetical protein [K10576; EC 2.3.2.23]
- SERLADRAFT_475693: ubiquitin-conjugating enzyme, E2 [K10577]
- SERLADRAFT_473992: hypothetical protein [K10578; EC 2.3.2.23]
- SERLADRAFT_351869: hypothetical protein [K04554; EC 2.3.2.23]
- SERLADRAFT_469290: hypothetical protein [K04649; EC 2.3.2.23]
- SERLADRAFT_455531: hypothetical protein [K10579; EC 2.3.2.34]
- SERLADRAFT_400991: hypothetical protein [K10580; EC 2.3.2.23]
- SERLADRAFT_444505: hypothetical protein [K10581; EC 2.3.2.24]
- SERLADRAFT_459162: hypothetical protein [K10583; EC 2.3.2.23]
- SERLADRAFT_401900: hypothetical protein [K10688; EC 2.3.2.23, 2.3.2.25]
- SERLADRAFT_479689: hypothetical protein [K10589; EC 2.3.2.26]
- SERLADRAFT_357165: hypothetical protein [K10590; EC 2.3.2.26]
- SERLADRAFT_439115: hypothetical protein [K10591; EC 2.3.2.26]
- SERLADRAFT_440766: hypothetical protein [K10591; EC 2.3.2.26]
- SERLADRAFT_455323: hypothetical protein [K10598; EC 5.2.1.8]
- SERLADRAFT_412304: hypothetical protein [K04706; EC 2.3.2.-]
- SERLADRAFT_385744: hypothetical protein [K03868; EC 2.3.2.32]
- SERLADRAFT_398215: hypothetical protein [K03094]
- SERLADRAFT_357303: hypothetical protein [K03361]
- SERLADRAFT_363292: hypothetical protein [K03361]
- SERLADRAFT_440992: hypothetical protein [K10259]
- SERLADRAFT_447081: hypothetical protein [K03360]
- SERLADRAFT_360426: hypothetical protein [K03360]
- SERLADRAFT_418126: hypothetical protein [K03872]
- SERLADRAFT_449585: hypothetical protein [K03869]
- SERLADRAFT_453586: hypothetical protein [K10609]
- SERLADRAFT_449959: hypothetical protein [K10610]
- SERLADRAFT_479147: hypothetical protein [K03358]
- SERLADRAFT_416324: hypothetical protein [K03349]
- SERLADRAFT_414564: hypothetical protein [K03363]
- SERLADRAFT_434615: hypothetical protein [K03363]
- SERLADRAFT_447381: hypothetical protein [K03364]
- SERLADRAFT_453036: hypothetical protein [K03348]
- SERLADRAFT_452141: hypothetical protein [K03350]
- SERLADRAFT_454537: hypothetical protein [K03351]
- SERLADRAFT_361562: hypothetical protein [K03353]
- SERLADRAFT_448425: hypothetical protein [K03355]
- SERLADRAFT_438236: hypothetical protein [K03357]

The pathway described above: Ubiquitin mediated proteolysis - Serpula lacrymans
KEGG pathway sla04120
Class: Genetic Information Processing > Folding, sorting and degradation

Protein ubiquitination plays an important role in eukaryotic cellular processes. It mainly functions as a signal for 26S proteasome dependent protein degradation. The addition of ubiquitin to proteins being degraded is performed by a reaction cascade consisting of three enzymes, named E1 (ubiquitin activating enzyme), E2 (ubiquitin conjugating enzyme), and E3 (ubiquitin ligase). Each E3 has specificity to its substrate, or proteins to be targeted by ubiquitination. Many E3s are discovered in eukaryotes and they are classified into four types: HECT type, U-box type, single RING-finger type, and multi-subunit RING-finger type. Multi-subunit RING-finger E3s are exemplified by cullin-Rbx E3s and APC/C. They consist of a RING-finger-containing subunit (RBX1 or RBX2) that functions to bind E2s, a scaffold-like cullin molecule, adaptor proteins, and a target recognizing subunit that binds substrates.

Related pathways
- Proteasome
